# Sobic.002G050700 targets

Organism: Sorghum bicolor
Source: PlantRegMap
Method: promoter motif matches that lie in conserved elements or pass the FunTFBS conservation filter

Targets with a functional binding site (FunTFBS) (46):
Sobic.001G002500, Sobic.001G014800, Sobic.001G235332, Sobic.001G494650, Sobic.001G512300, Sobic.002G135950, Sobic.002G199300, Sobic.002G298700, Sobic.002G307400, Sobic.002G396050, Sobic.002G400700, Sobic.002G400800, Sobic.002G427100, Sobic.003G036900, Sobic.003G176600, Sobic.003G182700, Sobic.003G184400, Sobic.003G247500, Sobic.003G366500, Sobic.004G021200, Sobic.004G139450, Sobic.005G063800, Sobic.005G086500, Sobic.005G110415, Sobic.005G112000,
Sobic.006G062000, Sobic.006G091800, Sobic.006G148000, Sobic.006G179000, Sobic.007G070400, Sobic.007G075750, Sobic.007G121800, Sobic.007G194000, Sobic.008G010500, Sobic.008G028400, Sobic.008G108100, Sobic.009G062400, Sobic.009G100200, Sobic.009G122000, Sobic.009G129600, Sobic.010G101100, Sobic.010G141466, Sobic.010G178600, Sobic.010G185300, Sobic.010G185350, Sobic.K021301

Targets with a motif in a conserved element (103):
Sobic.001G080500, Sobic.003G335100, Sobic.005G039600, Sobic.005G119700, Sobic.001G251900, Sobic.004G105001, Sobic.009G083400, Sobic.001G462700, Sobic.006G132700, Sobic.002G066300, Sobic.007G006300, Sobic.003G168800, Sobic.002G315800, Sobic.006G197100, Sobic.009G033200, Sobic.001G063700, Sobic.009G246600, Sobic.006G053500, Sobic.004G255100, Sobic.001G303000, Sobic.007G135400, Sobic.001G445200, Sobic.003G261200, Sobic.004G065650, Sobic.008G098500,
Sobic.006G184000, Sobic.003G275200, Sobic.003G308400, Sobic.004G209300, Sobic.003G177000, Sobic.001G442750, Sobic.009G194500, Sobic.008G034200, Sobic.001G400101, Sobic.001G399200, Sobic.007G210300, Sobic.006G083800, Sobic.009G182200, Sobic.007G018601, Sobic.010G164000, Sobic.004G248000, Sobic.004G223800, Sobic.006G005800, Sobic.004G127733, Sobic.004G235000, Sobic.009G024800, Sobic.007G170100, Sobic.005G011500, Sobic.001G315600, Sobic.007G182801,
Sobic.001G196000, Sobic.002G346501, Sobic.004G023500, Sobic.001G129300, Sobic.010G064000, Sobic.009G110000, Sobic.001G218500, Sobic.001G347700, Sobic.010G083700, Sobic.005G204800, Sobic.001G153100, Sobic.004G264000, Sobic.003G431600, Sobic.001G129400, Sobic.004G200700, Sobic.008G075700, Sobic.004G276000, Sobic.005G114800, Sobic.004G346800, Sobic.010G045400, Sobic.001G375600, Sobic.001G019700, Sobic.006G241300, Sobic.008G067900, Sobic.004G124300,
Sobic.003G002900, Sobic.003G140400, Sobic.006G152600, Sobic.007G038100, Sobic.002G208900, Sobic.007G125300, Sobic.002G110300, Sobic.010G113400, Sobic.008G112200, Sobic.004G124500, Sobic.006G223200, Sobic.002G401900, Sobic.001G404400, Sobic.010G143700, Sobic.006G003350, Sobic.004G266400, Sobic.010G092350, Sobic.002G046200, Sobic.007G136000, Sobic.004G327100, Sobic.003G423700, Sobic.008G055500, Sobic.001G424500, Sobic.009G233400, Sobic.001G107100,
Sobic.002G404700, Sobic.001G494500, Sobic.006G270700
